# Sinorhizobium medicae ml49

Carbohydrate-active enzymes of this genome, by CAZy family (locus or protein name [GenBank protein]).
Taxonomy ID: 110321
Lineage: cellular organisms; Bacteria; Pseudomonadati; Pseudomonadota; Alphaproteobacteria; Hyphomicrobiales; Rhizobiaceae; Sinorhizobium/Ensifer group; Sinorhizobium
Glycoside Hydrolases (GH) in 62 proteins; GlycosylTransferases (GT) in 73 proteins; Polysaccharide Lyases (PL) in 3 proteins; Carbohydrate Esterases (CE) in 6 proteins; Carbohydrate-Binding Modules (CBM) in 8 proteins

GH1
  U8C36_17165 [WQO51627.1]
GH2
  U8C36_28015 [WQO56083.1]
  U8C36_11325 [WQO50561.1]
GH3
  U8C36_08500 (NagZ) [WQO53938.1]
GH4
  U8C36_34185 [WQO55840.1]
  U8C36_27980 [WQO56077.1]
  U8C36_27955 [WQO56073.1]
GH8
  U8C36_19775 [WQO54656.1]
GH12
  U8C36_23060 [WQO55247.1]
GH13
  U8C36_28590 [WQO56180.1]
  U8C36_35100 [WQO56012.1]
  U8C36_03700 [WQO52748.1]
  U8C36_14350 [WQO51122.1]
GH16
  U8C36_31405 [WQO56691.1]
  U8C36_31515 [WQO55360.1]
GH19
  U8C36_09510 [WQO53787.1]
  U8C36_32305 [WQO55498.1]
  U8C36_09060 [WQO53704.1]
  U8C36_06790 [WQO53312.1]
  U8C36_21195 (fragment) [WQO55232.1]
  U8C36_17680 [WQO51717.1]
  U8C36_12060 [WQO50697.1]
GH20
  U8C36_32900 [WQO55603.1]
GH23
  U8C36_05625 [WQO53905.1]
  U8C36_35675 [WQO56775.1]
  U8C36_08700 [WQO53644.1]
  U8C36_35655 [WQO56904.1]
  U8C36_13270 [WQO50917.1]
  U8C36_13245 [WQO50913.1]
GH25
  U8C36_31230 [WQO56658.1]
  U8C36_04675 [WQO52928.1]
  U8C36_13290 [WQO50921.1]
GH26
  U8C36_30405 [WQO56517.1]
GH33
  U8C36_28830 [WQO56226.1]
GH43+CBM91
  U8C36_11260 [WQO50548.1]
GH51
  U8C36_22205 [WQO55024.1]
GH94
  U8C36_18520 [WQO51878.1]
GH102
  U8C36_00045 (fragment) [WQO52085.1]
GH103
  U8C36_01205 [WQO52291.1]
  U8C36_16730 [WQO51552.1]
  U8C36_19470 [WQO52052.1]
GH127
  U8C36_27860 [WQO56055.1]
GH144
  U8C36_18515 [WQO51877.1]
  U8C36_13775 [WQO51013.1]
GH148
  U8C36_34350 [WQO55869.1]
GH154
  U8C36_30795 [WQO56585.1]
GH172
  U8C36_14310 [WQO51114.1]
GH176
  U8C36_28675 [WQO56196.1]
GHnc
  U8C36_27610 [WQO55294.1]
  U8C36_03595 [WQO53891.1]
  U8C36_26015 [WQO54391.1]
  U8C36_29315 [WQO56316.1]
  U8C36_03205 [WQO52657.1]
  U8C36_13845 [WQO51025.1]
  U8C36_11755 [WQO50639.1]
GT1
  U8C36_33175 [WQO55653.1]
  U8C36_33165 [WQO55651.1]
GT2
  U8C36_31425 [WQO56694.1]
  U8C36_31385 [WQO56687.1]
  U8C36_31395 [WQO56689.1]
  U8C36_19765 (BcsA) [WQO54655.1]
  U8C36_26110 (NodC) [WQO54403.1]
  U8C36_30120 [WQO56467.1]
  U8C36_32760 [WQO55579.1]
  U8C36_34355 [WQO55870.1]
  U8C36_32185 [WQO55481.1]
  U8C36_31390 [WQO56688.1]
  U8C36_32240 [WQO55491.1]
  U8C36_30395 [WQO56515.1]
  U8C36_32620 [WQO55554.1]
  U8C36_32225 [WQO55489.1]
  U8C36_34925 [WQO55978.1]
  U8C36_31435 [WQO56696.1]
  U8C36_32765 [WQO55580.1]
  U8C36_03670 [WQO52742.1]
  U8C36_05545 [WQO53088.1]
GT2+GT4
  U8C36_32585 [WQO55549.1]
GT4
  U8C36_33240 [WQO55666.1]
  U8C36_33325 [WQO55682.1]
  U8C36_28680 [WQO56197.1]
  U8C36_32180 [WQO55480.1]
  U8C36_08755 [WQO53653.1]
  U8C36_23815 [WQO54063.1]
  U8C36_34365 [WQO56752.1]
  U8C36_29295 [WQO56312.1]
  U8C36_23810 (GlF) (fragment) [WQO55254.1]
  U8C36_33320 [WQO55681.1]
  U8C36_32630 [WQO55556.1]
  U8C36_33170 [WQO55652.1]
  U8C36_08745 [WQO53651.1]
  U8C36_33230 [WQO55664.1]
  U8C36_33280 [WQO55674.1]
  U8C36_06960 [WQO53338.1]
  U8C36_31660 [WQO55388.1]
  U8C36_08750 [WQO53652.1]
  U8C36_34370 [WQO55872.1]
  U8C36_32645 [WQO55558.1]
GT4+GH1
  U8C36_23820 [WQO54064.1]
GT5
  U8C36_34780 (GlgA) [WQO55950.1]
  U8C36_16915 (GlgA) [WQO51582.1]
GT8
  U8C36_16355 [WQO51483.1]
GT19
  U8C36_08415 (LpxB) [WQO53594.1]
GT20
  U8C36_35990 (OtsA) [WQO56822.1]
  U8C36_25260 (OtsA) [WQO54290.1]
GT26
  U8C36_32230 [WQO55490.1]
GT28
  U8C36_13135 (MurG) [WQO50892.1]
GT30
  U8C36_04370 (WaaA) [WQO52869.1]
GT35
  U8C36_16900 [WQO53991.1]
GT51
  U8C36_33025 (PbpC) [WQO55624.1]
  U8C36_07490 [WQO53431.1]
  U8C36_02950 [WQO52610.1]
  U8C36_00955 [WQO52248.1]
  U8C36_05390 [WQO53058.1]
  U8C36_19170 (MtgA) [WQO51995.1]
GT73
  U8C36_31005 [WQO56619.1]
GT83
  U8C36_31015 [WQO56724.1]
  U8C36_05540 [WQO53087.1]
GT84+GH189+GH94
  U8C36_19335 (NdvB) [WQO52026.1]
GT107
  U8C36_31090 [WQO56635.1]
  U8C36_31160 [WQO56645.1]
GT119
  U8C36_13140 (FtsW) [WQO50893.1]
GTnc
  U8C36_31095 [WQO56636.1]
  U8C36_30990 [WQO56616.1]
  U8C36_23805 [WQO54062.1]
  U8C36_29290 [WQO56311.1]
  U8C36_11770 [WQO50642.1]
  U8C36_04515 [WQO52897.1]
PL1
  U8C36_36470 [WQO57100.1]
  U8C36_33295 [WQO55677.1]
PLnc
  U8C36_12075 [WQO50700.1]
CE4
  U8C36_26105 (NodB) [WQO54402.1]
  U8C36_33075 (PuuE) [WQO55634.1]
  U8C36_33710 (PuuE) [WQO55755.1]
CE9
  U8C36_01070 (NagA) [WQO52269.1]
CE11
  U8C36_13090 (LpxC) [WQO50884.1]
CE14
  U8C36_11215 [WQO50539.1]
CBM48+GH13
  U8C36_34105 (GlgX) [WQO55825.1]
  U8C36_34110 (TreZ) [WQO55826.1]
  U8C36_16925 (GlgX) [WQO51583.1]
  U8C36_16905 (GlgB) [WQO51580.1]
CBM50
  U8C36_05870 [WQO53147.1]
  U8C36_16640 [WQO51534.1]
  U8C36_00240 (LysM) [WQO52121.1]